Fatty acid beta-oxidation in Tuber magnatum

Class: Lipid metabolism. Proteins placed by automatic annotation (unreviewed entries).

Other members. Genes: C7212DRAFT_359203 (A0A317SID0), C7212DRAFT_279287 (A0A317SSL1)
